MapMan bin: Cellular respiration > oxidative phosphorylation > NADH dehydrogenase complex > module P (proton translocation) > component ND5/NQO12
Species: Schrenkiella parvula
Database: MapMan bin assignment (PLAZA 5.0)
Identifier: 2.4.1.3.6
Parent bin: Cellular respiration > oxidative phosphorylation > NADH dehydrogenase complex > module P (proton translocation)

Genes assigned to this bin (1):
- Sp3g25940
